Chromatin organisation > nucleosome remodeling > SWI/SNF chromatin remodeling complexes > core modules > component SWI3
Cucumis sativus L., MapMan bin assignment (PLAZA 5.0)

Identifier: 12.4.1.1.2
Parent bin: Chromatin organisation > nucleosome remodeling > SWI/SNF chromatin remodeling complexes > core modules

Genes assigned to this bin (5):
- CsaV3_1G000390
- CsaV3_4G028080
- CsaV3_4G037680
- CsaV3_7G023480
- CsaV3_UNG115960
